# Tp57577_TGAC_v2_gene335 targets

Organism: Trifolium pratense
Source: PlantRegMap
Method: promoter motif matches that lie in conserved elements or pass the FunTFBS conservation filter

Targets with a functional binding site (FunTFBS) (108):
Tp57577_TGAC_v2_gene10489, Tp57577_TGAC_v2_gene11188, Tp57577_TGAC_v2_gene11246, Tp57577_TGAC_v2_gene1136, Tp57577_TGAC_v2_gene11552, Tp57577_TGAC_v2_gene11728, Tp57577_TGAC_v2_gene11959, Tp57577_TGAC_v2_gene12293, Tp57577_TGAC_v2_gene12346, Tp57577_TGAC_v2_gene12366, Tp57577_TGAC_v2_gene1240, Tp57577_TGAC_v2_gene12597, Tp57577_TGAC_v2_gene13448, Tp57577_TGAC_v2_gene13603, Tp57577_TGAC_v2_gene14865, Tp57577_TGAC_v2_gene1490, Tp57577_TGAC_v2_gene15102, Tp57577_TGAC_v2_gene15335, Tp57577_TGAC_v2_gene15619, Tp57577_TGAC_v2_gene16023, Tp57577_TGAC_v2_gene16116, Tp57577_TGAC_v2_gene16720, Tp57577_TGAC_v2_gene16748, Tp57577_TGAC_v2_gene16843, Tp57577_TGAC_v2_gene16940,
Tp57577_TGAC_v2_gene17225, Tp57577_TGAC_v2_gene17464, Tp57577_TGAC_v2_gene17593, Tp57577_TGAC_v2_gene19363, Tp57577_TGAC_v2_gene1941, Tp57577_TGAC_v2_gene19502, Tp57577_TGAC_v2_gene19570, Tp57577_TGAC_v2_gene19831, Tp57577_TGAC_v2_gene20028, Tp57577_TGAC_v2_gene20978, Tp57577_TGAC_v2_gene21096, Tp57577_TGAC_v2_gene2116, Tp57577_TGAC_v2_gene21611, Tp57577_TGAC_v2_gene21619, Tp57577_TGAC_v2_gene21955, Tp57577_TGAC_v2_gene21993, Tp57577_TGAC_v2_gene23848, Tp57577_TGAC_v2_gene24158, Tp57577_TGAC_v2_gene2480, Tp57577_TGAC_v2_gene25014, Tp57577_TGAC_v2_gene2532, Tp57577_TGAC_v2_gene2536, Tp57577_TGAC_v2_gene25688, Tp57577_TGAC_v2_gene26537, Tp57577_TGAC_v2_gene26778,
Tp57577_TGAC_v2_gene27935, Tp57577_TGAC_v2_gene2812, Tp57577_TGAC_v2_gene2866, Tp57577_TGAC_v2_gene28677, Tp57577_TGAC_v2_gene29181, Tp57577_TGAC_v2_gene29764, Tp57577_TGAC_v2_gene30314, Tp57577_TGAC_v2_gene30608, Tp57577_TGAC_v2_gene3122, Tp57577_TGAC_v2_gene31617, Tp57577_TGAC_v2_gene31759, Tp57577_TGAC_v2_gene32090, Tp57577_TGAC_v2_gene32136, Tp57577_TGAC_v2_gene33051, Tp57577_TGAC_v2_gene33454, Tp57577_TGAC_v2_gene33633, Tp57577_TGAC_v2_gene33661, Tp57577_TGAC_v2_gene33818, Tp57577_TGAC_v2_gene33851, Tp57577_TGAC_v2_gene33939, Tp57577_TGAC_v2_gene34446, Tp57577_TGAC_v2_gene34464, Tp57577_TGAC_v2_gene34666, Tp57577_TGAC_v2_gene34668, Tp57577_TGAC_v2_gene34751,
Tp57577_TGAC_v2_gene35737, Tp57577_TGAC_v2_gene36570, Tp57577_TGAC_v2_gene36756, Tp57577_TGAC_v2_gene36864, Tp57577_TGAC_v2_gene3720, Tp57577_TGAC_v2_gene37503, Tp57577_TGAC_v2_gene37567, Tp57577_TGAC_v2_gene37805, Tp57577_TGAC_v2_gene3793, Tp57577_TGAC_v2_gene37939, Tp57577_TGAC_v2_gene38023, Tp57577_TGAC_v2_gene3819, Tp57577_TGAC_v2_gene38339, Tp57577_TGAC_v2_gene38763, Tp57577_TGAC_v2_gene38810, Tp57577_TGAC_v2_gene39003, Tp57577_TGAC_v2_gene40294, Tp57577_TGAC_v2_gene40380, Tp57577_TGAC_v2_gene4110, Tp57577_TGAC_v2_gene4313, Tp57577_TGAC_v2_gene4480, Tp57577_TGAC_v2_gene4608, Tp57577_TGAC_v2_gene5570, Tp57577_TGAC_v2_gene5600, Tp57577_TGAC_v2_gene6081,
Tp57577_TGAC_v2_gene6368, Tp57577_TGAC_v2_gene6882, Tp57577_TGAC_v2_gene6977, Tp57577_TGAC_v2_gene8706, Tp57577_TGAC_v2_gene8752, Tp57577_TGAC_v2_gene9266, Tp57577_TGAC_v2_gene9324, Tp57577_TGAC_v2_gene9614

Targets with a motif in a conserved element (217):
Tp57577_TGAC_v2_gene13384, Tp57577_TGAC_v2_gene34169, Tp57577_TGAC_v2_gene5904, Tp57577_TGAC_v2_gene13150, Tp57577_TGAC_v2_gene3053, Tp57577_TGAC_v2_gene38108, Tp57577_TGAC_v2_gene6835, Tp57577_TGAC_v2_gene30943, Tp57577_TGAC_v2_gene39567, Tp57577_TGAC_v2_gene11958, Tp57577_TGAC_v2_gene35975, Tp57577_TGAC_v2_gene16932, Tp57577_TGAC_v2_gene32694, Tp57577_TGAC_v2_gene31443, Tp57577_TGAC_v2_gene34112, Tp57577_TGAC_v2_gene13380, Tp57577_TGAC_v2_gene17429, Tp57577_TGAC_v2_gene9991, Tp57577_TGAC_v2_gene11492, Tp57577_TGAC_v2_gene6582, Tp57577_TGAC_v2_gene1560, Tp57577_TGAC_v2_gene1392, Tp57577_TGAC_v2_gene1446, Tp57577_TGAC_v2_gene38771, Tp57577_TGAC_v2_gene24174,
Tp57577_TGAC_v2_gene4758, Tp57577_TGAC_v2_gene24247, Tp57577_TGAC_v2_gene37983, Tp57577_TGAC_v2_gene17026, Tp57577_TGAC_v2_gene39717, Tp57577_TGAC_v2_gene2026, Tp57577_TGAC_v2_gene12908, Tp57577_TGAC_v2_gene15130, Tp57577_TGAC_v2_gene5760, Tp57577_TGAC_v2_gene2654, Tp57577_TGAC_v2_gene8532, Tp57577_TGAC_v2_gene34923, Tp57577_TGAC_v2_gene18845, Tp57577_TGAC_v2_gene25116, Tp57577_TGAC_v2_gene10571, Tp57577_TGAC_v2_gene21046, Tp57577_TGAC_v2_gene32848, Tp57577_TGAC_v2_gene35678, Tp57577_TGAC_v2_gene22038, Tp57577_TGAC_v2_gene24003, Tp57577_TGAC_v2_gene9348, Tp57577_TGAC_v2_gene19422, Tp57577_TGAC_v2_gene35164, Tp57577_TGAC_v2_gene1857, Tp57577_TGAC_v2_gene13219,
Tp57577_TGAC_v2_gene13557, Tp57577_TGAC_v2_gene15532, Tp57577_TGAC_v2_gene17397, Tp57577_TGAC_v2_gene19164, Tp57577_TGAC_v2_gene32801, Tp57577_TGAC_v2_gene9778, Tp57577_TGAC_v2_gene38564, Tp57577_TGAC_v2_gene27919, Tp57577_TGAC_v2_gene15854, Tp57577_TGAC_v2_gene23684, Tp57577_TGAC_v2_gene11942, Tp57577_TGAC_v2_gene16022, Tp57577_TGAC_v2_gene10623, Tp57577_TGAC_v2_gene32099, Tp57577_TGAC_v2_gene32444, Tp57577_TGAC_v2_gene38867, Tp57577_TGAC_v2_gene9264, Tp57577_TGAC_v2_gene2265, Tp57577_TGAC_v2_gene2925, Tp57577_TGAC_v2_gene15639, Tp57577_TGAC_v2_gene32210, Tp57577_TGAC_v2_gene26678, Tp57577_TGAC_v2_gene15544, Tp57577_TGAC_v2_gene34104, Tp57577_TGAC_v2_gene4279,
Tp57577_TGAC_v2_gene39034, Tp57577_TGAC_v2_gene38396, Tp57577_TGAC_v2_gene17508, Tp57577_TGAC_v2_gene1480, Tp57577_TGAC_v2_gene26499, Tp57577_TGAC_v2_gene27764, Tp57577_TGAC_v2_gene28381, Tp57577_TGAC_v2_gene31800, Tp57577_TGAC_v2_gene3237, Tp57577_TGAC_v2_gene35012, Tp57577_TGAC_v2_gene23879, Tp57577_TGAC_v2_gene23671, Tp57577_TGAC_v2_gene37727, Tp57577_TGAC_v2_gene3042, Tp57577_TGAC_v2_gene26413, Tp57577_TGAC_v2_gene20986, Tp57577_TGAC_v2_gene34078, Tp57577_TGAC_v2_gene26953, Tp57577_TGAC_v2_gene1134, Tp57577_TGAC_v2_gene28552, Tp57577_TGAC_v2_gene17870, Tp57577_TGAC_v2_gene19821, Tp57577_TGAC_v2_gene23198, Tp57577_TGAC_v2_gene19012, Tp57577_TGAC_v2_gene18132,
Tp57577_TGAC_v2_gene11999, Tp57577_TGAC_v2_gene33741, Tp57577_TGAC_v2_gene33341, Tp57577_TGAC_v2_gene16202, Tp57577_TGAC_v2_gene6869, Tp57577_TGAC_v2_gene14699, Tp57577_TGAC_v2_gene35287, Tp57577_TGAC_v2_gene3825, Tp57577_TGAC_v2_gene16630, Tp57577_TGAC_v2_gene25387, Tp57577_TGAC_v2_gene11594, Tp57577_TGAC_v2_gene27714, Tp57577_TGAC_v2_gene37788, Tp57577_TGAC_v2_gene8906, Tp57577_TGAC_v2_gene37153, Tp57577_TGAC_v2_gene36037, Tp57577_TGAC_v2_gene18311, Tp57577_TGAC_v2_gene32942, Tp57577_TGAC_v2_gene27732, Tp57577_TGAC_v2_gene29541, Tp57577_TGAC_v2_gene9116, Tp57577_TGAC_v2_gene10502, Tp57577_TGAC_v2_gene6532, Tp57577_TGAC_v2_gene22550, Tp57577_TGAC_v2_gene32588,
Tp57577_TGAC_v2_gene35411, Tp57577_TGAC_v2_gene10487, Tp57577_TGAC_v2_gene20123, Tp57577_TGAC_v2_gene10180, Tp57577_TGAC_v2_gene1551, Tp57577_TGAC_v2_gene7769, Tp57577_TGAC_v2_gene32110, Tp57577_TGAC_v2_gene16261, Tp57577_TGAC_v2_gene18719, Tp57577_TGAC_v2_gene21716, Tp57577_TGAC_v2_gene37096, Tp57577_TGAC_v2_gene17552, Tp57577_TGAC_v2_gene25967, Tp57577_TGAC_v2_gene18755, Tp57577_TGAC_v2_gene24486, Tp57577_TGAC_v2_gene9881, Tp57577_TGAC_v2_gene17937, Tp57577_TGAC_v2_gene15543, Tp57577_TGAC_v2_gene6713, Tp57577_TGAC_v2_gene1523, Tp57577_TGAC_v2_gene7495, Tp57577_TGAC_v2_gene26265, Tp57577_TGAC_v2_gene10490, Tp57577_TGAC_v2_gene5107, Tp57577_TGAC_v2_gene18695,
Tp57577_TGAC_v2_gene26231, Tp57577_TGAC_v2_gene18798, Tp57577_TGAC_v2_gene19818, Tp57577_TGAC_v2_gene38109, Tp57577_TGAC_v2_gene10768, Tp57577_TGAC_v2_gene10547, Tp57577_TGAC_v2_gene6030, Tp57577_TGAC_v2_gene13999, Tp57577_TGAC_v2_gene19349, Tp57577_TGAC_v2_gene6747, Tp57577_TGAC_v2_gene18689, Tp57577_TGAC_v2_gene38729, Tp57577_TGAC_v2_gene2445, Tp57577_TGAC_v2_gene33775, Tp57577_TGAC_v2_gene6867, Tp57577_TGAC_v2_gene37949, Tp57577_TGAC_v2_gene17059, Tp57577_TGAC_v2_gene25416, Tp57577_TGAC_v2_gene4282, Tp57577_TGAC_v2_gene14026, Tp57577_TGAC_v2_gene33823, Tp57577_TGAC_v2_gene9899, Tp57577_TGAC_v2_gene26754, Tp57577_TGAC_v2_gene9704, Tp57577_TGAC_v2_gene9646,
Tp57577_TGAC_v2_gene33652, Tp57577_TGAC_v2_gene28421, Tp57577_TGAC_v2_gene8039, Tp57577_TGAC_v2_gene1219, Tp57577_TGAC_v2_gene33315, Tp57577_TGAC_v2_gene24535, Tp57577_TGAC_v2_gene26161, Tp57577_TGAC_v2_gene2019, Tp57577_TGAC_v2_gene18151, Tp57577_TGAC_v2_gene3773, Tp57577_TGAC_v2_gene22896, Tp57577_TGAC_v2_gene12401, Tp57577_TGAC_v2_gene17232, Tp57577_TGAC_v2_gene35978, Tp57577_TGAC_v2_gene15484, Tp57577_TGAC_v2_gene14111, Tp57577_TGAC_v2_gene7746, Tp57577_TGAC_v2_gene4820, Tp57577_TGAC_v2_gene33224, Tp57577_TGAC_v2_gene37765, Tp57577_TGAC_v2_gene5253, Tp57577_TGAC_v2_gene33615, Tp57577_TGAC_v2_gene13647, Tp57577_TGAC_v2_gene19404, Tp57577_TGAC_v2_gene13064,
Tp57577_TGAC_v2_gene11293, Tp57577_TGAC_v2_gene9721, Tp57577_TGAC_v2_gene22743, Tp57577_TGAC_v2_gene19705, Tp57577_TGAC_v2_gene21343, Tp57577_TGAC_v2_gene21287, Tp57577_TGAC_v2_gene31673, Tp57577_TGAC_v2_gene22994, Tp57577_TGAC_v2_gene13449, Tp57577_TGAC_v2_gene39699, Tp57577_TGAC_v2_gene10179, Tp57577_TGAC_v2_gene10656, Tp57577_TGAC_v2_gene21175, Tp57577_TGAC_v2_gene39188, Tp57577_TGAC_v2_gene17602, Tp57577_TGAC_v2_gene23320, Tp57577_TGAC_v2_gene23299
